Tetrahydrofolate biosynthesis in Nocardiopsis sinuspersici

Class: Cofactor biosynthesis. Proteins placed by automatic annotation (unreviewed entries).

Sub-pathway: 2-amino-4-hydroxy-6-hydroxymethyl-7,8-dihydropteridine diphosphate from 7,8-dihydroneopterin triphosphate
Step 3 of 4: dihydroneopterin aldolase (EC 4.1.2.25). Genes: NOSIN_24485 (A0A1V3C771)
  7,8-dihydroneopterin = 6-hydroxymethyl-7,8-dihydropterin + glycolaldehyde [RHEA:10540]
Step 4 of 4: 2-amino-4-hydroxy-6-hydroxymethyldihydropteridine diphosphokinase (EC 2.7.6.3). Genes: NOSIN_24490 (A0A1V3C7U2)
  6-hydroxymethyl-7,8-dihydropterin + ATP = (7,8-dihydropterin-6-yl)methyl diphosphate + AMP + H(+) [RHEA:11412]

Not placed at a step:
Other members. Genes: NOSIN_05325 (A0A1V3BXL3)
